9913 (GEMsforTrophicLevels): Valine, leucine, and isoleucine metabolism
Organism: Bos taurus
58 reactions and 68 genes.

1. HMR_3747, EC 2.6.1.42
   AKG + valine → 3-methyl-2-oxobutyrate + glutamate  (cytosol)
   Genes: LOC785193 or BCAT1

2. Formation of 2-Hydroxy-Isovalerate, EC 1.1.1.27
   3-methyl-2-oxobutyrate + H+ + NADH ⇌ NAD+ + 2-Hydroxy-Isovalerate  (cytosol)
   Genes: LDHC or UEVLD
   Evidence: PMID 1429566

3. HMR_3777, EC 2.6.1.42
   AKG + isoleucine → 2-oxo-3-methylvalerate + glutamate  (cytosol)
   Genes: LOC785193 or BCAT1

4. Formation of 2-Hydroxy-3-Methyl-Valerate, EC 1.1.1.27
   2-oxo-3-methylvalerate + H+ + NADH ⇌ NAD+ + 2-Hydroxy-3-Methyl-Valerate  (cytosol)
   Genes: LDHC or UEVLD
   Evidence: PMID 1429566

5. HMR_4797, EC 1.2.1.3
   2-methyl-3-oxopropanoate + H2O + NAD+ → 2 H+ + methylmalonate + NADH  (cytosol)
   Genes: ALDH2 or ALDH7A1 or ALDH9A1 or ALDH1B1 or ALDH3A2
   Evidence: PMID 10947204, 10989432, 1527093, 16683190, 8120000, 8155713, 8634152, 9787093

6. HMR_6923, EC 2.6.1.42, 2.6.1.6
   AKG + leucine → 4-methyl-2-oxopentanoate + glutamate  (cytosol)
   Genes: LOC785193 or BCAT1

7. HMR_6924, EC 1.13.11.-
   4-methyl-2-oxopentanoate + O2 → beta-hydroxy-beta-methylbutyrate + CO2  (cytosol)
   Genes: IDO2 or ALOX12B or ALOXE3
   Evidence: PMID 11027593

8. HMR_6925, EC 1.1.1.-
   4-methyl-2-oxopentanoate + H+ + NADH ⇌ alpha-hydroxyisocaproic acid + NAD+  (cytosol)
   Genes: HSD11B1L or HSD3B7 or BDH2 or HSD11B2 or HSD17B11 or CTBP1 or HSD17B14 or RDH12 or SDR42E2 or HTATIP2 or SDR9C7 or WWOX or ADH5 or MDH1B or SDR42E1 or SDR16C5 or RDH10 or HSD17B8 or CBR4 or RDH14 or RDH13
   Evidence: PMID 6434570, 6688766

9. HMR_6927, EC 6.4.1.4
   2-methylglutaconic acid + CoA + H+ ⇌ 2-methylglutaconyl-CoA + H2O  (mitochondria)
   Genes: MCCC1 and MCCC2
   Evidence: PMID 7059658

10. HMR_6926, EC 6.4.1.4
   2-methylglutaconyl-CoA + ADP + H+ + Pi ⇌ ATP + HCO3- + tiglyl-CoA  (mitochondria)
   Genes: MCCC1 and MCCC2
   Evidence: PMID 7059658

11. HMR_3208, EC 6.4.1.3
   ATP + HCO3- + propanoyl-CoA → ADP + H+ + methylmalonyl-CoA + Pi  (mitochondria)
   Genes: PCCA and PCCB
   Evidence: PMID 2740237, 6765947

12. HMR_3213, EC 5.1.99.1
   methylmalonyl-CoA → (R)-methylmalonyl-CoA  (mitochondria)
   Genes: MCEE
   Evidence: PMID 11481338, 2862845, 3071715, 13934211

13. HMR_3215, EC 5.4.99.2
   (R)-methylmalonyl-CoA → succinyl-CoA  (mitochondria)
   Genes: MMUT
   Evidence: PMID 2453061, 6124211, 9285782

14. HMR_8787, EC 4.1.1.9
   H+ + methylmalonyl-CoA → CO2 + propanoyl-CoA  (mitochondria)
   Genes: MLYCD

15. HMR_3211, EC 1.3.8.7
   propanoyl-CoA + ubiquinone → acrylyl-CoA + ubiquinol  (mitochondria)
   Genes: ACADM
   Evidence: PMID 10502673, 3597357, 4062874

16. HMR_3796, EC 6.2.1.1, 6.2.1.17
   AMP + H+ + propanoyl-CoA ⇌ CoA + propinol adenylate  (mitochondria)
   Genes: ACSS1 or ACSS2 or ACSS3
   Evidence: PMID 10843999, 1924964, 2009071, 2884217, 7341659

17. (S)-Methylmalonyl Coenzyme A Hydrolase, EC 3.1.2.17
   H2O + methylmalonyl-CoA ⇌ CoA + H+ + methylmalonate  (mitochondria)
   Evidence: PMID 3071714, 6885824

18. HMR_3763, EC 3.1.2.17, 1.2.1.18
   CoA + H+ + methylmalonate → (R)-methylmalonyl-CoA + H2O  (mitochondria)
   Genes: ALDH6A1
   Evidence: PMID 3071714, 6885824

19. HMR_3773, EC 6.4.1.4
   3-methylcrotonyl-CoA + ATP + HCO3- → 3-methylglutaconyl-CoA + ADP + H+ + Pi  (mitochondria)
   Genes: MCCC1 and MCCC2
   Evidence: PMID 11401427

20. HMR_3775, EC 4.2.1.18
   3-methylglutaconyl-CoA + H2O ⇌ HMG-CoA  (mitochondria)
   Genes: AUH or ENSBTAG00000049777
   Evidence: PMID 3071703

21. Formation of 3-Methyl-Glutaconate
   3-methylglutaconyl-CoA + H2O → CoA + H+ + 3-Methyl-Glutaconate  (mitochondria)
   Evidence: PMID 7603789

22. HMR_3783, EC 1.3.8.1, 1.3.99.12
   2-methylbutyryl-CoA + ubiquinone ⇌ tiglyl-CoA + ubiquinol  (mitochondria)
   Genes: ACADS or ACADSB
   Evidence: PMID 6401712

23. HMR_3785, EC 4.2.1.17
   H2O + tiglyl-CoA → (S)-3-hydroxy-2-methylbutyryl-CoA  (mitochondria)
   Genes: HADHA and ENSBTAG00000017710 and EHHADH
   Evidence: PMID 10671535, 12467702

24. HMR_3823, EC 1.1.1.178, 1.1.1.35
   (S)-3-hydroxy-2-methylbutyryl-CoA + NAD+ ⇌ 2-methylacetoacetyl-CoA + H+ + NADH  (mitochondria)
   Genes: HADH or HSD17B10 or ENSBTAG00000039406
   Evidence: PMID 10329704, 7639524, 8687463

25. HMR_3206, EC 2.3.1.16
   2-methylacetoacetyl-CoA + CoA → acetyl-CoA + propanoyl-CoA  (mitochondria)
   Genes: ACAA2 and HADHB and HADHA
   Evidence: PMID 10064897, 1121274, 15043762, 2575092, 6378901, 7958339

26. Acetylation of Isoleucine
   acetyl-CoA + isoleucine → CoA + H+ + Acetyl Isoleucine (Chemspider Id: 9964364)  (mitochondria)
   Evidence: PMID 24816252

27. Acetylation of Leucine
   acetyl-CoA + leucine → CoA + H+ + N-Acetylleucine  (mitochondria)
   Evidence: PMID 24816252

28. Formation of 2-Methyl-3-Hydroxy-Butyrate
   (S)-3-hydroxy-2-methylbutyryl-CoA + H2O → CoA + H+ + 2-Methyl-3-Hydroxy-Butyrate  (mitochondria)
   Evidence: PMID 10755375, 1861461, 8487503

29. HMR_3769, EC 1.3.8.4
   3-methylcrotonyl-CoA + ubiquinol ⇌ isovaleryl-CoA + ubiquinone  (mitochondria)
   Genes: IVD
   Evidence: PMID 3597357, 9214289

30. HMR_3790, EC 1.2.3.1
   2-methyl-3-oxopropanoate + H2O + O2 → H+ + H2O2 + methylmalonate  (cytosol)
   Genes: AOX1
   Evidence: PMID 11569919, 16143537

31. 3-Hydroxyisobutyryl Coenzyme A Hydrolase, Mitochondrial, EC 3.1.2.4
   H2O + (S)-3-Hydroxyisobutyryl Coenzyme A → 3-hydroxyisobutyrate + CoA + H+  (mitochondria)
   Evidence: PMID 8824301

32. HMR_3757, EC 1.1.1.31, 1.1.1.35
   3-hydroxyisobutyrate + NAD+ → 2-methyl-3-oxopropanoate + H+ + NADH  (mitochondria)
   Genes: HIBADH or HADH or HSD17B10 or ENSBTAG00000039406
   Evidence: PMID 10329704, 10989433, 16466957, 16794601, 6773478, 8313870, 8687463

33. HMR_3761, EC 1.2.1.18
   2-methyl-3-oxopropanoate + CoA + NAD+ → (R)-methylmalonyl-CoA + H+ + NADH  (mitochondria)
   Genes: ALDH6A1
   Evidence: PMID 10989432, 2768248

34. HMR_3795, EC 1.2.1.27
   2-methyl-3-oxopropanoate + CoA + NAD+ → CO2 + NADH + propanoyl-CoA  (mitochondria)
   Genes: ALDH6A1
   Evidence: PMID 10989432, 1527093, 2768248, 8120000

35. HMR_8088, EC 2.6.1.22
   2-methyl-3-oxopropanoate + glutamate ⇌ AKG + L-3-amino-isobutanoate  (mitochondria)
   Genes: ABAT

36. HMR_3744, EC 2.6.1.42
   AKG + valine → 3-methyl-2-oxobutyrate + glutamate  (mitochondria)
   Genes: BCAT2
   Evidence: PMID 12234469, 12504794, 8938168, 9681479, 974100

37. HMR_3748, EC 1.2.1.25
   3-methyl-2-oxobutyrate + CoA + NAD+ → CO2 + isobutyryl-CoA + NADH  (mitochondria)
   Genes: BCKDHB and BCKDHA and TMEM91

38. HMR_6417, EC 2.3.1.168
   CoA + S-(2-methylpropanoyl)-dihydrolipoamide ⇌ dihydrolipoamide + isobutyryl-CoA  (mitochondria)
   Genes: DBT
   Evidence: PMID 9665099, 2699399

39. HMR_3751, EC 1.3.8.1, 1.3.99.12
   isobutyryl-CoA + ubiquinone → methacrylyl-CoA + ubiquinol  (mitochondria)
   Genes: ACADS or ACADSB
   Evidence: PMID 12855692, 6401712, 6874697, 3597357

40. HMR_3753, EC 4.2.1.17
   H2O + methacrylyl-CoA → 3-hydroxyisobutyryl-CoA  (mitochondria)
   Genes: HADHA and ENSBTAG00000017710 and EHHADH
   Evidence: PMID 10671535, 12467702

41. HMR_3755, EC 3.1.2.4
   3-hydroxyisobutyryl-CoA + H2O → 3-hydroxyisobutyrate + CoA + H+  (mitochondria)
   Genes: HIBCH
   Evidence: PMID 11580916, 8188708

42. HMR_6416, EC 1.2.4.4
   3-methyl-2-oxobutyrate + H+ + lipoamide → CO2 + S-(2-methylpropanoyl)-dihydrolipoamide  (mitochondria)
   Genes: BCKDHB and BCKDHA and TMEM91
   Evidence: PMID 11839747, 12387880, 15576032

43. HMR_3792, EC 2.6.1.22, 2.6.1.40
   2-methyl-3-oxopropanoate + glutamate ⇌ AKG + D-3-amino-isobutanoate  (mitochondria)
   Genes: ABAT or AGXT2
   Evidence: PMID 5773299

44. HMR_3778, EC 2.6.1.42
   AKG + isoleucine → 2-oxo-3-methylvalerate + glutamate  (mitochondria)
   Genes: BCAT2
   Evidence: PMID 12234469, 12504794, 8938168, 9681479, 974100

45. HMR_6419, EC 1.2.4.4
   2-oxo-3-methylvalerate + H+ + lipoamide → CO2 + S-(2-methylbutanoyl)-dihydrolipoamide  (mitochondria)
   Genes: BCKDHB and BCKDHA and TMEM91
   Evidence: PMID 11839747, 12387880, 15576032

46. HMR_6420, EC 2.3.1.168
   CoA + S-(2-methylbutanoyl)-dihydrolipoamide → 2-methylbutyryl-CoA + dihydrolipoamide  (mitochondria)
   Genes: DBT
   Evidence: PMID 1943690

47. HMR_3780, EC 1.2.1.25
   2-oxo-3-methylvalerate + CoA + NAD+ → 2-methylbutyryl-CoA + CO2 + NADH  (mitochondria)
   Genes: BCKDHB and BCKDHA and TMEM91

48. HMR_3765, EC 2.6.1.42, 2.6.1.6
   AKG + leucine → 4-methyl-2-oxopentanoate + glutamate  (mitochondria)
   Genes: BCAT2
   Evidence: PMID 12234469, 12504794, 8938168, 9681479, 974100

49. HMR_6421, EC 1.2.4.4
   4-methyl-2-oxopentanoate + H+ + lipoamide → CO2 + S-(3-methylbutanoyl)-dihydrolipoamide  (mitochondria)
   Genes: BCKDHB and BCKDHA and TMEM91
   Evidence: PMID 11839747, 12387880, 15576032

50. HMR_6422, EC 2.3.1.168
   CoA + S-(3-methylbutanoyl)-dihydrolipoamide → dihydrolipoamide + isovaleryl-CoA  (mitochondria)
   Genes: DBT
   Evidence: PMID 1943690

51. HMR_3767, EC 1.2.1.25
   4-methyl-2-oxopentanoate + CoA + NAD+ → CO2 + isovaleryl-CoA + NADH  (mitochondria)
   Genes: BCKDHB and BCKDHA and TMEM91

52. HMR_3759, EC 1.2.1.3, 1.2.3.1
   2-methyl-3-oxopropanoate + H2O + NAD+ → 2 H+ + methylmalonate + NADH  (mitochondria)
   Genes: ALDH2 or ALDH7A1 or AOX1 or ALDH9A1 or ALDH1B1 or ALDH3A2
   Evidence: PMID 10947204, 10989432, 1527093, 16683190, 8120000, 8155713, 8634152, 9787093

53. Methylmalonyl Coenzyme A Decarboxylase, EC 4.1.1.9
   H+ + methylmalonyl-CoA → CO2 + propanoyl-CoA  (cytosol)
   Genes: MLYCD
   Evidence: PMID 12123667, 12955715

54. Methylmalonyl Coenzyme A Decarboxylase, Peroxisomal, EC 4.1.1.9
   H+ + methylmalonyl-CoA → CO2 + propanoyl-CoA  (peroxisome)
   Genes: MLYCD
   Evidence: PMID 12123667, 12955715

55. Glycine N-Acyltransferase, Phenylacetate, EC 2.3.1.13
   glycine + phenylacetyl-CoA → CoA + H+ + Phenylacetylglycine_phacgly  (cytosol)

56. Formation of 3-Hydroxy-3-Methyl-Glutarate
   H2O + HMG-CoA → CoA + H+ + 3-Hydroxy-3-Methyl-Glutarate  (cytosol)
   Evidence: PMID 11755680, 20470824

57. Formation of 3-Methyl-Glutarate
   H+ + NADPH + 3-Methyl-Glutaconate → NADP+ + 3-Methyl-Glutarate  (cytosol)
   Evidence: PMID 20882351, 21050883

58. Formation of 3-Hydroxy-Isovalerate
   H2O + 3-Hydroxyisovaleryl Coenzyme A → CoA + H+ + 3-Hydroxyisovaleric Acid  (mitochondria)
   Evidence: PMID 4684367, 7116632

Genes: ACAA2, HADHB, HADHA, PCCA, PCCB, ACADM, MCEE, MMUT, LOC785193, BCAT1, BCAT2, HIBADH, HADH, HSD17B10, ENSBTAG00000039406, ALDH6A1, ALDH2, ALDH7A1, ALDH9A1, ALDH1B1, ALDH3A2, DBT, BCKDHB, BCKDHA, TMEM91, IDO2, ALOX12B, ALOXE3, HSD11B1L, HSD3B7, BDH2, HSD11B2, HSD17B11, CTBP1, HSD17B14, RDH12, SDR42E2, HTATIP2, SDR9C7, WWOX, ADH5, MDH1B, SDR42E1, SDR16C5, RDH10, HSD17B8, CBR4, RDH14, RDH13, MCCC1, MCCC2, ABAT, MLYCD, ACADS, ACADSB, ENSBTAG00000017710, EHHADH, HIBCH, AOX1, IVD, AUH, ENSBTAG00000049777, AGXT2, ACSS1, ACSS2, ACSS3, LDHC, UEVLD